RNA processing > pre-RNA splicing > spliceosome assembly and disassembly
Spirodela polyrhiza, MapMan bin assignment (MapMan store resource 545)

Identifier: 16.1.5
Parent bin: RNA processing > pre-RNA splicing
Child terms with annotated genes: RNA processing > pre-RNA splicing > spliceosome assembly and disassembly > RNA helicase activities (9); RNA processing > pre-RNA splicing > spliceosome assembly and disassembly > assembly factor (GEMIN2) (1); RNA processing > pre-RNA splicing > spliceosome assembly and disassembly > Intron-Lariat Spliceosome (ILS) complex (3)

RNA processing > pre-RNA splicing > spliceosome assembly and disassembly > RNA helicase activities (9):
spipo12g0040800 spipo14g0038400 spipo19g0021900 spipo23g0032900 spipo29g0027700 spipo2g0072800 spipo2g0086500 spipo3g0092200 spipo6g0066700

RNA processing > pre-RNA splicing > spliceosome assembly and disassembly > assembly factor (GEMIN2) (1):
spipo9g0053600

RNA processing > pre-RNA splicing > spliceosome assembly and disassembly > Intron-Lariat Spliceosome (ILS) complex (3):
spipo11g0008500, spipo32g0007600, spipo6g0028100
